Glycine biosynthesis in Nocardia transvalensis

Class: Amino-acid biosynthesis. Proteins placed by automatic annotation (unreviewed entries).

Sub-pathway: glycine from L-serine
Step 1 of 1: glycine hydroxymethyltransferase (EC 2.1.2.1). Genes: glyA (BJY24_001466, A0A7W9PBG3), glyA (BJY24_005525, A0A7W9PJH2)
  (6R)-5,10-methylene-5,6,7,8-tetrahydrofolate + glycine + H2O = (6S)-5,6,7,8-tetrahydrofolate + L-serine [RHEA:15481]
